MapMan bin: Cellular respiration > oxidative phosphorylation > cytochrome c oxidase complex > core components > component COX6a
Species: Secale cereale
Database: MapMan bin assignment (PLAZA 5.0)
Identifier: 2.4.5.1.6
Parent bin: Cellular respiration > oxidative phosphorylation > cytochrome c oxidase complex > core components

Genes assigned to this bin (2):
- GWHGASIY025051
- GWHGASIY028537
